Organism: Mus musculus (translated from human by orthology)

Regulation collected from pathway and interaction resources:
Signalling regulators without a cited paper, each acts on [this gene product]: Cdk2 [HPRD, PhosphoSite, iPTMnet, phosphoELM]
E2f4 (Transcription factor E2F4) regulates transcription of [this gene product] [ARACNe-GTEx, HTRIdb, ReMap, DoRothEA confidence C; PMID 17531812]
Phosphorylation at Ser445 by Cdk2 [HPRD, PhosphoSite, phosphoELM]
Phosphorylation at Ser446 by Cdk2 [HPRD, PhosphoSite, phosphoELM]
Phosphorylation at Ser450 by Cdk2 [HPRD, PhosphoSite, phosphoELM]
Phosphorylation at Ser451 by Cdk2 [HPRD, PhosphoSite, phosphoELM]
Phosphorylation at Thr455 by Cdk2 [HPRD, PhosphoSite, phosphoELM]
Binding partners, no direction known: Bicd2 [HINT, HuRI; PMID 34133714]; C1qtnf1 [HINT, HuRI, IntAct; PMID 25910212, 32296183]; Card14 [HuRI, IntAct; PMID 32296183]; Ccdc33 [HINT, HuRI; PMID 25910212]; Ccndbp1 [HuRI, IntAct; PMID 27107012, 32296183]; Cep70 [HINT, HuRI, IntAct; PMID 25910212, 25416956, 32296183]; Efemp2 [HINT, HuRI, IntAct; PMID 25910212, 32296183]; Golga2 [HINT, IntAct; PMID 25910212, 25416956, 27107012, 32296183]; Hnrnpk [HINT, HuRI, IntAct; PMID 25910212, 27107012, 32296183]; Jakmip2 [HINT, IntAct; PMID 25910212, 25416956, 27107012]; Kctd6 [HINT, HuRI, IntAct; PMID 25910212, 25416956, 31515488, 32296183]; Khdrbs2 [HINT, IntAct; PMID 25910212, 25416956, 27107012]; Khdrbs3 [HINT, IntAct; PMID 25910212, 25416956]; Krt15 [HINT, HuRI, IntAct; PMID 25910212, 25416956, 32296183]; Krt31 [HINT, HuRI; PMID 34133714]; Krt33a [HINT, HuRI; PMID 34133714]; Krt33b [HINT, HuRI; PMID 34133714]; Krt34 [HINT, HuRI; PMID 34133714]; Krt40 [HINT, IntAct; PMID 25910212, 25416956]; Krtap10-10 [HINT, HuRI, IntAct; PMID 25910212, 25416956, 32296183]; Krtap10-20 [HINT, HuRI, IntAct; PMID 25910212, 25416956, 32296183]; Krtap10-21 [HINT, HuRI, IntAct; PMID 25910212, 25416956, 32296183]; Krtap10-22 [HINT, HuRI, IntAct; PMID 25910212, 25416956, 32296183]; Krtap10-23 [HINT, HuRI, IntAct; PMID 25910212, 25416956, 32296183]; Krtap10-24 [HINT, HuRI, IntAct; PMID 25910212, 25416956, 32296183]; Krtap10-25 [HINT, HuRI, IntAct; PMID 25910212, 25416956, 32296183]; Krtap10-26 [HINT, HuRI, IntAct; PMID 25910212, 25416956, 32296183]; Krtap10-27 [HINT, HuRI, IntAct; PMID 25910212, 25416956, 32296183]; Krtap10-28 [HINT, HuRI, IntAct; PMID 25910212, 25416956, 32296183]; Krtap10-29 [HINT, HuRI, IntAct; PMID 25910212, 25416956, 32296183]
Binding partners, no direction known: Krtap10-30 [HINT, HuRI, IntAct; PMID 25910212, 25416956, 32296183]; Krtap10-31 [HINT, HuRI, IntAct; PMID 25910212, 25416956, 32296183]; Krtap10-32 [HINT, HuRI, IntAct; PMID 25910212, 25416956, 32296183]; Krtap10-33 [HINT, HuRI, IntAct; PMID 25910212, 25416956, 32296183]; Krtap10-34 [HINT, HuRI, IntAct; PMID 25910212, 25416956, 32296183]; Krtap10-4 [HINT, HuRI, IntAct; PMID 25910212, 25416956, 32296183]; Ldoc1 [HINT, HuRI, IntAct; PMID 25910212, 25416956, 31515488, 32296183]; Lurap1 [HINT, IntAct; PMID 25910212, 25416956]; Mdfi [HINT, IntAct; PMID 25910212, 27107012]; Mid2 [HINT, HuRI, IntAct; PMID 25910212, 25416956, 32296183]; Mkrn3 [HINT, HuRI, IntAct; PMID 25910212, 25416956, 27107012, 32296183]; Mtus2 [HINT, HuRI, IntAct; PMID 25910212, 32296183]; Pak5 [HINT, HuRI, IntAct; PMID 25910212, 32296183]; Pnma1 [HINT, HuRI, IntAct; PMID 25910212, 25416956, 27107012, 32296183]; Pnma2 [HINT, IntAct; PMID 25910212, 25416956]; Prickle1 [HINT, IntAct; PMID 25910212, 25416956]; [this gene product] [HINT, HuRI; PMID 16723661, 17412961, 21784869]; Prpf4 [HINT, Lit-BM-17; PMID 16723661, 19615732, 26496610, 33961781, 38778104]; Prpf6 [HINT, IntAct, Lit-BM-17; PMID 16723661, 28781166, 30315277, 30975767, 33961781, 38658629, 38778104, 22365833]; Pstpip1 [HINT, HuRI, IntAct; PMID 25910212, 25416956, 32296183]; Rbmx [HINT, HuRI, IntAct; PMID 25910212, 34133714, 32296183]; Ssx2ip [HINT, IntAct; PMID 25910212, 25416956]; Stx11 [HINT, IntAct; PMID 25910212, 25416956]; Tfip11 [HINT, HuRI, IntAct; PMID 25910212, 34133714, 25416956, 27107012, 31515488, 32296183]; Tle5 [HINT, HuRI, InnateDB, IntAct; PMID 25910212, 25416956, 27107012, 32296183]; Trim27 [HINT, IntAct; PMID 25910212, 25416956, 27107012]; Znf250 [HINT, IntAct; PMID 25910212, 25416956]

Target: Prpf31
Identifier: Q8CCF0
Protein name: U4/U6 small nuclear ribonucleoprotein Prp31